EMBL GEMs Nocardiopsis kunsanensis DSM 44524: Aromatic Compound degradation
Organism: Nocardiopsis kunsanensis DSM 44524
10 reactions and 6 genes.
The model file names no subsystems; reactions are grouped by the subsystem or pathway that their identifiers have in BiGG, VMH, KEGG or MetaCyc, so a group may be only a fragment of its pathway.

1. 3-hydroxypimeloyl-CoA dehydrogenase (3HOPCD), EC 1.1.1.35
   Nicotinamide adenine dinucleotide + 3-Hydroxypimelyl-CoA ⇌ H+ + Nicotinamide adenine dinucleotide - reduced + 3-Oxopimeloyl-CoA  (cytosol)
   Genes: WP_017574651.1 or WP_026115744.1

2. Oxopimelylcoa:glutarylcoa acyltransferase (OGCOAAT), EC 2.3.1.16
   Coenzyme A + 3-Oxopimeloyl-CoA ⇌ Acetyl-CoA + 5 H+ + Glutaryl-CoA  (cytosol)
   Genes: WP_017576509.1

3. Benzoate CoA ligase (BCOALIG), EC 6.2.1.25
   ATP + Coenzyme A + 4 H+ + Benzoate → AMP + Diphosphate + Benzoyl-CoA  (cytosol)
   Genes: WP_083904652.1

4. BenzoylCoA reductase (Ech associated, periplasm) 6 protons (BCR6pp)
   6 H+ [periplasm] + Benzoyl-CoA [cytosol] + Ferredoxin (reduced form 4:2) [cytosol] ⇌ 4 H+ [cytosol] + Cyclohexa-1,5-dienecarbonyl-CoA [cytosol] + Ferredoxin (oxidized form 4:2) [cytosol]

5. Cyclohexa-1,5-dienecarbonyl-CoA hydro-lyase (CHDCCH), EC 4.2.1.100
   H2O + Cyclohexa-1,5-dienecarbonyl-CoA ⇌ 6-Hydroxycyclohex-1-ene-1-carboxyl-CoA  (cytosol)

6. 6-hydroxycyclohex-1-ene-1-carbonyl CoA dehydrogenase (HOCCD), EC 1.1.1.368
   Nicotinamide adenine dinucleotide + 6-Hydroxycyclohex-1-ene-1-carboxyl-CoA ⇌ 5 H+ + Nicotinamide adenine dinucleotide - reduced + 6-oxocyclohex-1-ene-1-carboxyl-CoA  (cytosol)
   Genes: WP_017578359.1

7. Succinyl:benzoate CoA transferase (SUCBZT1)
   4 H+ + Succinyl-CoA + Benzoate ⇌ Succinate + Benzoyl-CoA  (cytosol)
   Genes: WP_017576577.1

8. Succinyl:4-hydroxybenzoate CoA transferase (SUCBZT2)
   4-Hydroxybenzoate + Succinyl-CoA ⇌ Succinate + 4 hydroxybenoyl CoA  (cytosol)
   Genes: WP_017576577.1

9. 4-hydroxybenzoate--coenzyme A ligase (BCOALIG2), EC 6.2.1.27
   4-Hydroxybenzoate + ATP + Coenzyme A → AMP + Diphosphate + 4 hydroxybenoyl CoA  (cytosol)
   Genes: WP_083904652.1

10. 6-oxo-cyclohex-1-ene-carbonyl-CoA hydrolase (OCHCCH), EC 3.7.1.21
   3-Hydroxypimelyl-CoA → 4 H+ + 2 H2O + 6-oxocyclohex-1-ene-1-carboxyl-CoA  (cytosol)

Genes: WP_017574651.1, WP_026115744.1, WP_083904652.1, WP_017578359.1, WP_017576509.1, WP_017576577.1